A KEGG organism pathway
Organism: Salinispora tropica (Prokaryotes > Bacteria > Actinomycetota > Salinispora)
Derived from the reference map by orthology, which does not show that the pathway is active here.

[Reactions]
* alpha-D-Sedoheptulopyranose 7-phosphate => 2-epi-5-epi-Valiolone. alpha-D-Sedoheptulopyranose 7-phosphate <=> 2-epi-5-epi-Valiolone + Orthophosphate (R10937, EC 4.2.3.152). Catalysed by 2-epi-5-epi-valiolone synthase: Strop_2345.
* Acarbose => Acarbose 7IV-phosphate. ATP + Acarbose <=> ADP + Acarbose 7IV-phosphate (R11184, EC 2.7.1.187). Catalysed by acarbose 7IV-phosphotransferase: Strop_4175.
* D-Glucose 1-phosphate => dTDP-glucose. dTTP + D-Glucose 1-phosphate <=> Diphosphate + dTDP-glucose (R02328, EC 2.7.7.24). Catalysed by glucose-1-phosphate thymidylyltransferase: Strop_2230.
* dTDP-glucose => dTDP-4-oxo-6-deoxy-D-glucose. dTDP-glucose <=> dTDP-4-oxo-6-deoxy-D-glucose + H2O (R06513, EC 4.2.1.46). Catalysed by dTDP-glucose 4,6-dehydratase: Strop_2222, Strop_2246, Strop_4509.

The pathway described above: Acarbose and validamycin biosynthesis - Salinispora tropica
KEGG pathway stp00525
Class: Metabolism > Biosynthesis of other secondary metabolites
